# Peptidoglycan biosynthesis - Sporomusa acidovorans
KEGG pathway sacv00550
Organism: Sporomusa acidovorans (Prokaryotes > Bacteria > other Bacillota > Sporomusa)
Genes are placed on KEGG's reference pathway by orthology. The organism may not use every step.
Only part of this genome's gene assignments is listed here.
Class: Metabolism > Glycan biosynthesis and metabolism

Reactions
UDP-N-acetyl-alpha-D-glucosamine => UDP-N-acetyl-3-(1-carboxyvinyl)-D-glucosamine. Phosphoenolpyruvate + UDP-N-acetyl-alpha-D-glucosamine <=> UDP-N-acetyl-3-(1-carboxyvinyl)-D-glucosamine + Orthophosphate (R00660, EC 2.5.1.7). Catalysed by UDP-N-acetylglucosamine 1-carboxyvinyltransferase: murA1 (SPACI_021210), murAA (SPACI_043420).
UDP-N-acetyl-3-(1-carboxyvinyl)-D-glucosamine => UDP-N-acetylmuramate. UDP-N-acetylmuramate + NAD+ <=> UDP-N-acetyl-3-(1-carboxyvinyl)-D-glucosamine + NADH + H+ (R03191, EC 1.3.1.98). Catalysed by UDP-N-acetylmuramate dehydrogenase: murB (SPACI_031980).
UDP-N-acetylmuramate => UDP-N-acetylmuramoyl-L-alanine. ATP + UDP-N-acetylmuramate + L-Alanine <=> ADP + Orthophosphate + UDP-N-acetylmuramoyl-L-alanine (R03193, EC 6.3.2.8). Catalysed by UDP-N-acetylmuramate--alanine ligase: murC (SPACI_021200).
UDP-N-acetylmuramoyl-L-alanine => UDP-N-acetylmuramoyl-L-alanyl-D-glutamate. ATP + UDP-N-acetylmuramoyl-L-alanine + D-Glutamate <=> ADP + Orthophosphate + UDP-N-acetylmuramoyl-L-alanyl-D-glutamate (R02783, EC 6.3.2.9). Catalysed by UDP-N-acetylmuramoylalanine--D-glutamate ligase: murD (SPACI_021170).
UDP-N-acetylmuramoyl-L-alanyl-gamma-D-glutamyl-L-lysine + D-Alanyl-D-alanine => UDPMurNAc(oyl-L-Ala-D-gamma-Glu-L-Lys-D-Ala-D-Ala). ATP + UDP-N-acetylmuramoyl-L-alanyl-gamma-D-glutamyl-L-lysine + D-Alanyl-D-alanine <=> ADP + Orthophosphate + UDPMurNAc(oyl-L-Ala-D-gamma-Glu-L-Lys-D-Ala-D-Ala) (R04573, EC 6.3.2.10). Catalysed by UDP-N-acetylmuramoyl-tripeptide--D-alanyl-D-alanine ligase: murF (SPACI_021150).
UDPMurNAc(oyl-L-Ala-D-gamma-Glu-L-Lys-D-Ala-D-Ala) + di-trans,poly-cis-Undecaprenyl phosphate => MurAc(oyl-L-Ala-D-gamma-Glu-L-Lys-D-Ala-D-Ala)-diphospho-undecaprenol. UDPMurNAc(oyl-L-Ala-D-gamma-Glu-L-Lys-D-Ala-D-Ala) + di-trans,poly-cis-Undecaprenyl phosphate <=> UMP + MurAc(oyl-L-Ala-D-gamma-Glu-L-Lys-D-Ala-D-Ala)-diphospho-undecaprenol (R05629, EC 2.7.8.13). Catalysed by phospho-N-acetylmuramoyl-pentapeptide-transferase: mraY (SPACI_021160).
MurAc(oyl-L-Ala-D-gamma-Glu-L-Lys-D-Ala-D-Ala)-diphospho-undecaprenol => Undecaprenyl-diphospho-N-acetylmuramoyl-(N-acetylglucosamine)-L-alanyl-gamma-D-glutamyl-L-lysyl-D-alanyl-D-alanine. MurAc(oyl-L-Ala-D-gamma-Glu-L-Lys-D-Ala-D-Ala)-diphospho-undecaprenol + UDP-N-acetyl-alpha-D-glucosamine <=> Undecaprenyl-diphospho-N-acetylmuramoyl-(N-acetylglucosamine)-L-alanyl-gamma-D-glutamyl-L-lysyl-D-alanyl-D-alanine + UDP (R05662, EC 2.4.1.227). Catalysed by UDP-N-acetylglucosamine--N-acetylmuramyl-(pentapeptide) pyrophosphoryl-undecaprenol N-acetylglucosamine transferase: murG (SPACI_021190).
UDP-N-acetylmuramoyl-L-alanyl-D-glutamate => UDP-N-acetylmuramoyl-L-alanyl-gamma-D-glutamyl-meso-2,6-diaminopimelate. ATP + UDP-N-acetylmuramoyl-L-alanyl-D-glutamate + meso-2,6-Diaminoheptanedioate <=> ADP + Orthophosphate + UDP-N-acetylmuramoyl-L-alanyl-gamma-D-glutamyl-meso-2,6-diaminopimelate (R02788, EC 6.3.2.13). Catalysed by UDP-N-acetylmuramoyl-L-alanyl-D-glutamate--2,6-diaminopimelate ligase: murE_1 (SPACI_003100), murE_2 (SPACI_021140).
UDP-N-acetylmuramoyl-L-alanyl-gamma-D-glutamyl-meso-2,6-diaminopimelate + D-Alanyl-D-alanine => UDP-N-acetylmuramoyl-L-alanyl-D-glutamyl-6-carboxy-L-lysyl-D-alanyl-D-alanine. ATP + UDP-N-acetylmuramoyl-L-alanyl-gamma-D-glutamyl-meso-2,6-diaminopimelate + D-Alanyl-D-alanine <=> ADP + Orthophosphate + UDP-N-acetylmuramoyl-L-alanyl-D-glutamyl-6-carboxy-L-lysyl-D-alanyl-D-alanine (R04617, EC 6.3.2.10). Catalysed by UDP-N-acetylmuramoyl-tripeptide--D-alanyl-D-alanine ligase: murF.
UDP-N-acetylmuramoyl-L-alanyl-D-glutamyl-6-carboxy-L-lysyl-D-alanyl-D-alanine + di-trans,poly-cis-Undecaprenyl phosphate => Undecaprenyl-diphospho-N-acetylmuramoyl-L-alanyl-D-glutamyl-meso-2,6-diaminopimeloyl-D-alanyl-D-alanine. UDP-N-acetylmuramoyl-L-alanyl-D-glutamyl-6-carboxy-L-lysyl-D-alanyl-D-alanine + di-trans,poly-cis-Undecaprenyl phosphate <=> UMP + Undecaprenyl-diphospho-N-acetylmuramoyl-L-alanyl-D-glutamyl-meso-2,6-diaminopimeloyl-D-alanyl-D-alanine (R05630, EC 2.7.8.13). Catalysed by phospho-N-acetylmuramoyl-pentapeptide-transferase: mraY.
Undecaprenyl-diphospho-N-acetylmuramoyl-L-alanyl-D-glutamyl-meso-2,6-diaminopimeloyl-D-alanyl-D-alanine => Undecaprenyl-diphospho-N-acetylmuramoyl-(N-acetylglucosamine)-L-alanyl-D-glutamyl-meso-2,6-diaminopimeloyl-D-alanyl-D-alanine. Undecaprenyl-diphospho-N-acetylmuramoyl-L-alanyl-D-glutamyl-meso-2,6-diaminopimeloyl-D-alanyl-D-alanine + UDP-N-acetyl-alpha-D-glucosamine <=> Undecaprenyl-diphospho-N-acetylmuramoyl-(N-acetylglucosamine)-L-alanyl-D-glutamyl-meso-2,6-diaminopimeloyl-D-alanyl-D-alanine + UDP (R05032, EC 2.4.1.227). Catalysed by UDP-N-acetylglucosamine--N-acetylmuramyl-(pentapeptide) pyrophosphoryl-undecaprenol N-acetylglucosamine transferase: murG.
UDP-N-acetyl-3-(1-carboxyvinyl)-D-glucosamine => UDP-N-acetylmuramate. UDP-N-acetylmuramate + NADP+ <=> UDP-N-acetyl-3-(1-carboxyvinyl)-D-glucosamine + NADPH + H+ (R03192, EC 1.3.1.98). Catalysed by UDP-N-acetylmuramate dehydrogenase: murB.
D-Alanine <=> D-Alanyl-D-alanine. ATP + 2 D-Alanine <=> ADP + Orthophosphate + D-Alanyl-D-alanine (R01150, EC 6.3.2.4). Catalysed by D-alanine-D-alanine ligase: ddlB (SPACI_021220).
trans,trans-Farnesyl diphosphate => di-trans,poly-cis-Undecaprenyl diphosphate. trans,trans-Farnesyl diphosphate + 8 Isopentenyl diphosphate <=> di-trans,poly-cis-Undecaprenyl diphosphate + 8 Diphosphate (R06447, EC 2.5.1.31). Catalysed by undecaprenyl diphosphate synthase: uppS (SPACI_026560).
di-trans,poly-cis-Undecaprenyl diphosphate => di-trans,poly-cis-Undecaprenyl phosphate. di-trans,poly-cis-Undecaprenyl diphosphate + H2O <=> di-trans,poly-cis-Undecaprenyl phosphate + Orthophosphate (R05627, EC 3.6.1.27). Catalysed by undecaprenyl-diphosphatase: uppP (SPACI_004310).

Other genes on the map
ftsW_1 (SPACI_021180): peptidoglycan glycosyltransferase [K03588; EC 2.4.99.28]
rodA (SPACI_027730): peptidoglycan glycosyltransferase [K03588; EC 2.4.99.28]
ftsW_2 (SPACI_055070): peptidoglycan glycosyltransferase [K03588; EC 2.4.99.28]
pbpA (SPACI_027720): penicillin-binding protein A [K05364]
mtgA_2 (SPACI_027520): penicillin-binding protein 1A [K05366; EC 2.4.99.28, 3.4.16.4]
mtgA_3 (SPACI_029940): penicillin-binding protein 1A [K05366; EC 2.4.99.28, 3.4.16.4]
mrdA_1 (SPACI_019750): penicillin-binding protein 2 [K05515; EC 3.4.16.4]
mrdA_2 (SPACI_038160): penicillin-binding protein 2 [K05515; EC 3.4.16.4]
mrdA_3 (SPACI_038350): penicillin-binding protein 2 [K05515; EC 3.4.16.4]
mrdA_4 (SPACI_051080): penicillin-binding protein 2 [K05515; EC 3.4.16.4]
mrdB_1 (SPACI_019800): peptidoglycan glycosyltransferase [K05837; EC 2.4.99.28]
dacB_1 (SPACI_000870): serine-type D-Ala-D-Ala carboxypeptidase (penicillin-binding protein 5/6) [K07258; EC 3.4.16.4]
dacB_2 (SPACI_028800): serine-type D-Ala-D-Ala carboxypeptidase (penicillin-binding protein 5/6) [K07258; EC 3.4.16.4]
dacF (SPACI_029010): serine-type D-Ala-D-Ala carboxypeptidase (penicillin-binding protein 5/6) [K07258; EC 3.4.16.4]
dacB_3 (SPACI_048160): serine-type D-Ala-D-Ala carboxypeptidase (penicillin-binding protein 5/6) [K07258; EC 3.4.16.4]
spoVD_1 (SPACI_000770): stage V sporulation protein D (sporulation-specific penicillin-binding protein) [K08384]
spoVD_2 (SPACI_021130): stage V sporulation protein D (sporulation-specific penicillin-binding protein) [K08384]
spoVD_3 (SPACI_029430): stage V sporulation protein D (sporulation-specific penicillin-binding protein) [K08384]
